IMP biosynthesis via de novo pathway in Nyctibius bracteatus

Class: Purine metabolism. Proteins placed by automatic annotation (unreviewed entries).

Sub-pathway: 5-amino-1-(5-phospho-D-ribosyl)imidazole from N(2)-formyl-N(1)-(5-phospho-D-ribosyl)glycinamide
Step 2 of 2: phosphoribosylformylglycinamidine cyclo-ligase (EC 6.3.3.1); phosphoribosylamine--glycine ligase (EC 6.3.4.13); phosphoribosylglycinamide formyltransferase 1 (EC 2.1.2.2). Genes: Gart (NYCBRA_R02013, A0A7K8SNN4)
  2-formamido-N(1)-(5-O-phospho-beta-D-ribosyl)acetamidine + ATP = 5-amino-1-(5-phospho-beta-D-ribosyl)imidazole + ADP + phosphate + H(+) [RHEA:23032]
  5-phospho-beta-D-ribosylamine + glycine + ATP = N(1)-(5-phospho-beta-D-ribosyl)glycinamide + ADP + phosphate + H(+) [RHEA:17453]
  N(1)-(5-phospho-beta-D-ribosyl)glycinamide + (6R)-10-formyltetrahydrofolate = N(2)-formyl-N(1)-(5-phospho-beta-D-ribosyl)glycinamide + (6S)-5,6,7,8-tetrahydrofolate + H(+) [RHEA:15053]

Sub-pathway: 5-amino-1-(5-phospho-D-ribosyl)imidazole-4-carboxamide from 5-amino-1-(5-phospho-D-ribosyl)imidazole-4-carboxylate
Step 2 of 2: adenylosuccinate lyase (EC 4.3.2.2). Genes: Adsl (NYCBRA_R11362, A0A7K8T690)
  (2S)-2-[5-amino-1-(5-phospho-beta-D-ribosyl)imidazole-4-carboxamido]succinate = 5-amino-1-(5-phospho-beta-D-ribosyl)imidazole-4-carboxamide + fumarate [RHEA:23920]
  N(6)-(1,2-dicarboxyethyl)-AMP = fumarate + AMP [RHEA:16853]

Sub-pathway: IMP from 5-formamido-1-(5-phospho-D-ribosyl)imidazole-4-carboxamide
Step 1 of 1: IMP cyclohydrolase (EC 3.5.4.10); phosphoribosylaminoimidazolecarboxamide formyltransferase (EC 2.1.2.3). Genes: Atic (NYCBRA_R14110, A0A7K8STN1)
  IMP + H2O = 5-formamido-1-(5-phospho-D-ribosyl)imidazole-4-carboxamide [RHEA:18445]
  (6R)-10-formyltetrahydrofolate + 5-amino-1-(5-phospho-beta-D-ribosyl)imidazole-4-carboxamide = 5-formamido-1-(5-phospho-D-ribosyl)imidazole-4-carboxamide + (6S)-5,6,7,8-tetrahydrofolate [RHEA:22192]
  10-formyldihydrofolate + 5-amino-1-(5-phospho-beta-D-ribosyl)imidazole-4-carboxamide = 5-formamido-1-(5-phospho-D-ribosyl)imidazole-4-carboxamide + 7,8-dihydrofolate [RHEA:59144]

Not placed at a step:
Other members. Genes: Airc (NYCBRA_R03967, A0A7K8TC77)
